5-phospho-alpha-D-ribose 1-diphosphate biosynthesis in Cellulomonas cellasea DSM 20118

Class: Metabolic intermediate biosynthesis. Proteins placed by automatic annotation (unreviewed entries).

Sub-pathway: 5-phospho-alpha-D-ribose 1-diphosphate from D-ribose 5-phosphate (route I)
Step 1 of 1: ribose-phosphate diphosphokinase (EC 2.7.6.1). Genes: prs (Q760_17530, A0A0A0B6F7)
  D-ribose 5-phosphate + ATP = 5-phospho-alpha-D-ribose 1-diphosphate + AMP + H(+) [RHEA:15609]
